Pathway: Aminoacyl-tRNA biosynthesis - Novosphingobium aromaticivorans
KEGG pathway nar00970
Organism: Novosphingobium aromaticivorans (Prokaryotes > Bacteria > Alphaproteobacteria > Novosphingobium)
Projected from a reference pathway through KEGG orthologs, so not all of it need apply to this organism.
Class: Genetic Information Processing > Translation

Reactions
  L-Tyrosine => L-Tyrosyl-tRNA(Tyr). ATP + L-Tyrosine + tRNA(Tyr) <=> AMP + Diphosphate + L-Tyrosyl-tRNA(Tyr) (R02918, EC 6.1.1.1). Catalysed by tyrosyl-tRNA synthetase: Saro_2100.
  L-Alanine => L-Alanyl-tRNA. ATP + L-Alanine + tRNA(Ala) <=> AMP + Diphosphate + L-Alanyl-tRNA (R03038, EC 6.1.1.7). Catalysed by alanyl-tRNA synthetase: Saro_1279.
  L-Arginine => L-Arginyl-tRNA(Arg). ATP + L-Arginine + tRNA(Arg) <=> AMP + Diphosphate + L-Arginyl-tRNA(Arg) (R03646, EC 6.1.1.19). Catalysed by arginyl-tRNA synthetase: Saro_1089.
  L-Asparaginyl-tRNA(Asn) => L-Aspartyl-tRNA(Asn). L-Asparaginyl-tRNA(Asn) + L-Glutamate + Orthophosphate + ADP <=> L-Aspartyl-tRNA(Asn) + L-Glutamine + ATP + H2O (R04212, EC 6.3.5.6). Catalysed by aspartyl-tRNA(Asn)/glutamyl-tRNA(Gln) amidotransferase subunit A: Saro_2832; aspartyl-tRNA(Asn)/glutamyl-tRNA(Gln) amidotransferase subunit B: Saro_2831; aspartyl-tRNA(Asn)/glutamyl-tRNA(Gln) amidotransferase subunit C: Saro_2833.
  L-Cysteine => L-Cysteinyl-tRNA(Cys). ATP + L-Cysteine + tRNA(Cys) <=> AMP + Diphosphate + L-Cysteinyl-tRNA(Cys) (R03650, EC 6.1.1.16). Catalysed by cysteinyl-tRNA synthetase: Saro_2381; cysteinyl-tRNA synthetase, unknown class: Saro_0530, Saro_2500.
  Glutaminyl-tRNA => L-Glutamyl-tRNA(Gln). Glutaminyl-tRNA + L-Glutamate + Orthophosphate + ADP <=> L-Glutamyl-tRNA(Gln) + L-Glutamine + ATP + H2O (R03905, EC 6.3.5.7). Catalysed by aspartyl-tRNA(Asn)/glutamyl-tRNA(Gln) amidotransferase subunit A: Saro_2832; aspartyl-tRNA(Asn)/glutamyl-tRNA(Gln) amidotransferase subunit B: Saro_2831; aspartyl-tRNA(Asn)/glutamyl-tRNA(Gln) amidotransferase subunit C: Saro_2833.
  Glycine => Glycyl-tRNA(Gly). ATP + Glycine + tRNA(Gly) <=> AMP + Diphosphate + Glycyl-tRNA(Gly) (R03654, EC 6.1.1.14). Catalysed by glycyl-tRNA synthetase alpha chain: Saro_2112; glycyl-tRNA synthetase beta chain: Saro_2111.
  L-Histidine => L-Histidyl-tRNA(His). ATP + L-Histidine + tRNA(His) <=> AMP + Diphosphate + L-Histidyl-tRNA(His) (R03655, EC 6.1.1.21). Catalysed by histidyl-tRNA synthetase: Saro_0289.
  L-Isoleucine => L-Isoleucyl-tRNA(Ile). ATP + L-Isoleucine + tRNA(Ile) <=> AMP + Diphosphate + L-Isoleucyl-tRNA(Ile) (R03656, EC 6.1.1.5). Catalysed by isoleucyl-tRNA synthetase: Saro_3259.
  L-Leucine => L-Leucyl-tRNA. ATP + L-Leucine + tRNA(Leu) <=> AMP + Diphosphate + L-Leucyl-tRNA (R03657, EC 6.1.1.4). Catalysed by leucyl-tRNA synthetase: Saro_3215.
  L-Lysine => L-Lysyl-tRNA. ATP + L-Lysine + tRNA(Lys) <=> AMP + Diphosphate + L-Lysyl-tRNA (R03658, EC 6.1.1.6). Catalysed by lysyl-tRNA synthetase, class I: Saro_2360.
  L-Methionine => L-Methionyl-tRNA. ATP + L-Methionine + tRNA(Met) <=> AMP + Diphosphate + L-Methionyl-tRNA (R03659, EC 6.1.1.10). Catalysed by methionyl-tRNA synthetase: Saro_1939.
  L-Methionyl-tRNA + 10-Formyltetrahydrofolate <=> Tetrahydrofolate + N-Formylmethionyl-tRNA (R03940, EC 2.1.2.9). Catalysed by methionyl-tRNA formyltransferase: Saro_2894.
  L-Phenylalanine => L-Phenylalanyl-tRNA(Phe). ATP + L-Phenylalanine + tRNA(Phe) <=> AMP + Diphosphate + L-Phenylalanyl-tRNA(Phe) (R03660, EC 6.1.1.20). Catalysed by phenylalanyl-tRNA synthetase alpha chain: Saro_0688; phenylalanyl-tRNA synthetase beta chain: Saro_0689.
  L-Proline => L-Prolyl-tRNA(Pro). ATP + L-Proline + tRNA(Pro) <=> AMP + Diphosphate + L-Prolyl-tRNA(Pro) (R03661, EC 6.1.1.15). Catalysed by prolyl-tRNA synthetase: Saro_1950.
  L-Serine => L-Seryl-tRNA(Ser). ATP + L-Serine + tRNA(Ser) <=> AMP + Diphosphate + L-Seryl-tRNA(Ser) (R03662, EC 6.1.1.11). Catalysed by seryl-tRNA synthetase: Saro_0850.
  L-Threonine => L-Threonyl-tRNA(Thr). ATP + L-Threonine + tRNA(Thr) <=> AMP + Diphosphate + L-Threonyl-tRNA(Thr) (R03663, EC 6.1.1.3). Catalysed by threonyl-tRNA synthetase: Saro_0204.
  L-Tryptophan => L-Tryptophanyl-tRNA(Trp). ATP + L-Tryptophan + tRNA(Trp) <=> AMP + Diphosphate + L-Tryptophanyl-tRNA(Trp) (R03664, EC 6.1.1.2). Catalysed by tryptophanyl-tRNA synthetase: Saro_0588.
  L-Valine => L-Valyl-tRNA(Val). ATP + L-Valine + tRNA(Val) <=> AMP + Diphosphate + L-Valyl-tRNA(Val) (R03665, EC 6.1.1.9). Catalysed by valyl-tRNA synthetase: Saro_2846.
  L-Aspartate => L-Aspartyl-tRNA(Asp). tRNA(Asp) + L-Aspartate + ATP <=> L-Aspartyl-tRNA(Asp) + Diphosphate + AMP (R05577, EC 6.1.1.12). Catalysed by aspartyl-tRNA synthetase: Saro_1338.
  L-Glutamate => L-Glutamyl-tRNA(Glu). tRNA(Glu) + L-Glutamate + ATP <=> L-Glutamyl-tRNA(Glu) + Diphosphate + AMP (R05578, EC 6.1.1.17). Catalysed by glutamyl-tRNA synthetase: Saro_0967, Saro_2031.
  L-Serine => L-Seryl-tRNA(Sec). ATP + L-Serine + tRNA(Sec) <=> AMP + Diphosphate + L-Seryl-tRNA(Sec) (R08218, EC 6.1.1.11). Catalysed by seryl-tRNA synthetase: Saro_0850.

Other genes on the map
  Saro_R0051: tRNA-Ala [K14218]
  Saro_R0057: tRNA-Ala [K14218]
  Saro_R0063: tRNA-Ala [K14218]
  Saro_R0018: tRNA-Ala [K14218]
  Saro_R0015: tRNA-Ala [K14218]
  Saro_R0003: tRNA-Arg [K14219]
  Saro_R0037: tRNA-Arg [K14219]
  Saro_R0029: tRNA-Arg [K14219]
  Saro_R0030: tRNA-Arg [K14219]
  Saro_R0045: tRNA-Arg [K14219]
  Saro_R0036: tRNA-Asn [K14220]
  Saro_R0033: tRNA-Asp [K14221]
  Saro_R0034: tRNA-Asp [K14221]
  Saro_R0007: tRNA-Cys [K14222]
  Saro_R0006: tRNA-Gln [K14223]
  Saro_R0047: tRNA-Gln [K14223]
  Saro_R0042: tRNA-Glu [K14224]
  Saro_R0043: tRNA-Glu [K14224]
  Saro_R0008: tRNA-Gly [K14225]
  Saro_R0005: tRNA-Gly [K14225]
  Saro_R0069: tRNA-Gly [K14225]
  Saro_R0004: pseudogene [K14225]
  Saro_R0023: tRNA-His [K14226]
  Saro_R0052: tRNA-Ile [K14227]
  Saro_R0064: tRNA-Ile [K14227]
  Saro_R0058: tRNA-Ile [K14227]
  Saro_R0071: tRNA-Leu [K14228]
  Saro_R0001: tRNA-Leu [K14228]
  Saro_R0072: tRNA-Leu [K14228]
  Saro_R0032: tRNA-Leu [K14228]
  Saro_R0009: tRNA-Leu [K14228]
  Saro_R0073: tRNA-Lys [K14229]
  Saro_R0039: tRNA-Lys [K14229]
  Saro_R0040: tRNA-Lys [K14229]
  Saro_R0020: tRNA-Met [K14230]
  Saro_R0025: tRNA-Met [K14230]
  Saro_R0048: tRNA-Met [K14230]
  Saro_R0054: tRNA-Met [K14230]
  Saro_R0060: tRNA-Met [K14230]
  Saro_R0014: tRNA-Phe [K14231]
  Saro_R0016: tRNA-Pro [K14232]
  Saro_R0038: tRNA-Pro [K14232]
  Saro_R0035: tRNA-Pro [K14232]
  Saro_R0044: tRNA-Ser [K14233]
  Saro_R0024: tRNA-Ser [K14233]
  Saro_R0010: tRNA-Ser [K14233]
  Saro_R0031: tRNA-Ser [K14233]
  Saro_R0074: tRNA-Thr [K14234]
  Saro_R0046: tRNA-Thr [K14234]
  Saro_R0019: tRNA-Thr [K14234]
  Saro_R0011: tRNA-Trp [K14235]
  Saro_R0022: tRNA-Tyr [K14236]
  Saro_R0012: tRNA-Val [K14237]
  Saro_R0017: tRNA-Val [K14237]
  Saro_R0066: tRNA-Val [K14237]
